Carbohydrate-active enzymes of one genome, by CAZy family (locus or protein name [GenBank protein]).
Glycoside Hydrolases (GH) in 30 proteins; GlycosylTransferases (GT) in 28 proteins; Carbohydrate Esterases (CE) in 2 proteins; Carbohydrate-Binding Modules (CBM) in 5 proteins

GH3
  Plav_3024 [ABS64631.1]
GH4
  Plav_1937 [ABS63552.1]
GH5
  Plav_0833 [ABS62456.1]
GH13
  Plav_0540 [ABS62163.1]
  Plav_0541 [ABS62164.1]
  Plav_0546 [ABS62169.1]
  Plav_2954 [ABS64561.1]
GH15
  Plav_0307 [ABS61930.1]
GH17
  Plav_0507 [ABS62130.1]
GH17+GT2
  Plav_0560 [ABS62183.1]
GH23
  Plav_0717 [ABS62340.1]
  Plav_0975 [ABS62598.1]
  Plav_1198 [ABS62819.1]
  Plav_1820 [ABS63437.1]
  Plav_2861 [ABS64468.1]
  Plav_3537 [ABS65135.1]
  Plav_2688 [ABS64296.1]
  Plav_2720 [ABS64328.1]
GH42
  Plav_1938 [ABS63553.1]
GH46
  Plav_0939 [ABS62562.1]
GH77
  Plav_0545 [ABS62168.1]
GH84
  Plav_1649 [ABS63268.1]
GH102
  Plav_1247 [ABS62867.1]
GH103
  Plav_1939 [ABS63554.1]
GH178
  Plav_2492 [ABS64101.1]
GHnc
  Plav_1996 [ABS63610.1]
  Plav_3412 [ABS65015.1]
GT2
  Plav_0424 [ABS62047.1]
  Plav_0708 [ABS62331.1]
  Plav_1917 [ABS63532.1]
  Plav_3309 [ABS64913.1]
  Plav_3319 [ABS64923.1]
  Plav_3344 [ABS64948.1]
  Plav_3349 (fragment) [ABS64953.1]
GT4
  Plav_0205 [ABS61828.1]
  Plav_1913 [ABS63528.1]
  Plav_1914 [ABS63529.1]
  Plav_1916 [ABS63531.1]
  Plav_1919 [ABS63534.1]
  Plav_1992 [ABS63606.1]
  Plav_2494 [ABS64103.1]
  Plav_3001 [ABS64608.1]
GT9
  Plav_0749 [ABS62372.1]
  Plav_1688 [ABS63307.1]
GT19
  Plav_3182 [ABS64788.1]
GT20
  Plav_0308 [ABS61931.1]
GT28
  Plav_2421 [ABS64030.1]
GT30
  Plav_0625 [ABS62248.1]
GT51
  Plav_0008 [ABS61631.1]
  Plav_0897 [ABS62520.1]
  Plav_1856 [ABS63473.1]
  Plav_3276 [ABS64881.1]
GT119
  Plav_2483 [ABS64092.1]
  Plav_2420 [ABS64029.1]
CE4
  Plav_1576 [ABS63195.1]
CE11
  Plav_2429 [ABS64038.1]
CBM48+GH13
  Plav_0543 [ABS62166.1]
  Plav_0544 [ABS62167.1]
CBM50
  Plav_1112 [ABS62733.1]
CBM50+CBM50
  Plav_3033 [ABS64640.1]
CBMnc+GH13
  Plav_0542 [ABS62165.1]

The entry described above is Parvibaculum lavamentivorans DS-1.